Organism: Galdieria sulphuraria
Source: MapMan bin assignment (Mercator4 X4, Ensembl Plants 39)

Genes assigned to this bin (1):
- Gasu_18640 (calnexin)

MapMan bin: Protein modification > protein folding and quality control > N-glycan-dependent machinery > CNX-CRT cycle > CNX lectin chaperone
Identifier: 18.13.1.1.1
Parent bin: Protein modification > protein folding and quality control > N-glycan-dependent machinery > CNX-CRT cycle
